2-deoxy-D-ribose 1-phosphate degradation in Propithecus coquereli

Class: Carbohydrate degradation. Proteins placed by automatic annotation (unreviewed entries).

Sub-pathway: D-glyceraldehyde 3-phosphate and acetaldehyde from 2-deoxy-alpha-D-ribose 1-phosphate
Step 2 of 2: deoxyribose-phosphate aldolase (EC 4.1.2.4). Genes: ENSPCOG00000014793.1 (A0A2K6EZJ1)
  2-deoxy-D-ribose 5-phosphate = D-glyceraldehyde 3-phosphate + acetaldehyde [RHEA:12821]
